Protein glycosylation in Pluvianellus socialis

Class: Protein modification. Proteins placed by automatic annotation (unreviewed entries).

Member: alpha-1,3-mannosyl-glycoprotein 2-beta-N-acetylglucosaminyltransferase (EC 2.4.1.101). Genes: Mgat1 (PLUSOC_R14626, A0A7L3DUD7)
  N(4)-(alpha-D-Man-(1->3)-[alpha-D-Man-(1->3)-[alpha-D-Man-(1->6)]-alpha-D-Man-(1->6)]-beta-D-Man-(1->4)-beta-D-GlcNAc-(1->4)-beta-D-GlcNAc)-L-asparaginyl-[protein] (N-glucan mannose isomer 5A1,2) + UDP-N-acetyl-alpha-D-glucosamine = N(4)-{beta-D-GlcNAc-(1->2)-alpha-D-Man-(1->3)-[alpha-D-Man-(1->3)-[alpha-D-Man-(1->6)]-alpha-D-Man-(1->6)]-beta-D-Man-(1->4)-beta-D-GlcNAc-(1->4)-beta-D-GlcNAc}-L-asparaginyl-[protein] + UDP + H(+) [RHEA:11456]
Member: UDP-N-acetylglucosamine--dolichyl-phosphate N-acetylglucosaminephosphotransferase (EC 2.7.8.15). Genes: Dpagt1 (PLUSOC_R00047, A0A7L3DD29)
  a di-trans,poly-cis-dolichyl phosphate + UDP-N-acetyl-alpha-D-glucosamine = an N-acetyl-alpha-D-glucosaminyl-diphospho-di-trans,poly-cis-dolichol + UMP [RHEA:13289]
Member: dolichyldiphosphatase (EC 3.6.1.43). Genes: Dolpp1 (PLUSOC_R08835, A0A7L3CXW1)
  a di-trans,poly-cis-dolichyl diphosphate + H2O = a di-trans,poly-cis-dolichyl phosphate + phosphate + H(+) [RHEA:14385]
Member: xylosylprotein 4-beta-galactosyltransferase (EC 2.4.1.133). Genes: B4galt7 (PLUSOC_R02531, A0A7L3D4N4)
  3-O-(beta-D-xylosyl)-L-seryl-[protein] + UDP-alpha-D-galactose = 3-O-(beta-D-galactosyl-(1->4)-beta-D-xylosyl)-L-seryl-[protein] + UDP + H(+) [RHEA:15297]
Member: N-acetylgalactosaminide beta-1,3-galactosyltransferase (EC 2.4.1.122). Genes: C1galt1 (PLUSOC_R02598, A0A7L3D7T3)
  an N-acetyl-alpha-D-galactosaminyl derivative + UDP-alpha-D-galactose = a beta-D-galactosyl-(1->3)-N-acetyl-alpha-D-galactosaminyl derivative + UDP + H(+) [RHEA:15621]
Member: alpha-1,6-mannosyl-glycoprotein 6-beta-N-acetylglucosaminyltransferase (EC 2.4.1.155). Genes: Mgat5 (PLUSOC_R00216, A0A7L3CW13), Mgat5b (PLUSOC_R11146, A0A7L3D394)
  N(4)-{beta-D-GlcNAc-(1->2)-[beta-D-GlcNAc-(1->4)]-alpha-D-Man-(1->3)-[beta-D-GlcNAc-(1->2)-alpha-D-Man-(1->6)]-beta-D-Man-(1->4)-beta-D-GlcNAc-(1->4)-beta-D-GlcNAc}-L-asparaginyl-[protein] + UDP-N-acetyl-alpha-D-glucosamine = N(4)-{beta-D-GlcNAc-(1->2)-[beta-D-GlcNAc-(1->4)]-alpha-D-Man-(1->3)-[beta-D-GlcNAc-(1->2)-[beta-D-GlcNAc-(1->6)]-alpha-D-Man-(1->6)]-beta-D-Man-(1->4)-beta-D-GlcNAc-(1->4)-beta-D-GlcNAc}-L-asparaginyl-[protein] + UDP + H(+) [RHEA:16921]
Member: dolichyl-phosphate-mannose--protein mannosyltransferase (EC 2.4.1.109). Genes: Pomt1 (PLUSOC_R03307, A0A7L3CRJ3)
  a di-trans,poly-cis-dolichyl beta-D-mannosyl phosphate + L-seryl-[protein] = 3-O-(alpha-D-mannosyl)-L-seryl-[protein] + a di-trans,poly-cis-dolichyl phosphate + H(+) [RHEA:17377]
  a di-trans,poly-cis-dolichyl beta-D-mannosyl phosphate + L-threonyl-[protein] = 3-O-(alpha-D-mannosyl)-L-threonyl-[protein] + a di-trans,poly-cis-dolichyl phosphate + H(+) [RHEA:53396]
Member: N-acetyllactosamine synthase (EC 2.4.1.90). Genes: B4galt1 (PLUSOC_R14497, A0A7L3CWP1), B4galt4 (PLUSOC_R01385, A0A7L3DH69), B4galt2 (PLUSOC_R13672, A0A7L3DQX0)
  N-acetyl-D-glucosamine + UDP-alpha-D-galactose = beta-D-galactosyl-(1->4)-N-acetyl-D-glucosamine + UDP + H(+) [RHEA:17745]
Member: dolichyl-phosphate beta-D-mannosyltransferase (EC 2.4.1.83). Genes: Dpm1 (PLUSOC_R04733, A0A7L3D3H1)
  a di-trans,poly-cis-dolichyl phosphate + GDP-alpha-D-mannose = a di-trans,poly-cis-dolichyl beta-D-mannosyl phosphate + GDP [RHEA:21184]
Member: dolichyl-diphosphooligosaccharide--protein glycotransferase (EC 2.4.99.18). Genes: Stt3a (PLUSOC_R00638, A0A7L3D7Z7), Stt3b (PLUSOC_R12309, A0A7L3DDT1)
  a di-trans,poly-cis-dolichyl diphosphooligosaccharide + L-asparaginyl-[protein] = N(4)-(oligosaccharide-(1->4)-N-acetyl-beta-D-glucosaminyl-(1->4)-N-acetyl-beta-D-glucosaminyl)-L-asparaginyl-[protein] + a di-trans,poly-cis-dolichyl diphosphate + H(+) [RHEA:22980]
Member: galactosylgalactosylxylosylprotein 3-beta-glucuronosyltransferase (EC 2.4.1.135). Genes: B3gat1_0 (PLUSOC_R01927, A0A7L3CYE9), B3gat1_1 (PLUSOC_R00370, A0A7L3DH70), B3gat2 (PLUSOC_R01703, A0A7L3DN24)
  3-O-(beta-D-galactosyl-(1->3)-beta-D-galactosyl-(1->4)-beta-D-xylosyl)-L-seryl-[protein] + UDP-alpha-D-glucuronate = 3-O-(beta-D-GlcA-(1->3)-beta-D-Gal-(1->3)-beta-D-Gal-(1->4)-beta-D-Xyl)-L-seryl-[protein] + UDP + H(+) [RHEA:24168]
Member: GDP-Man:Man1GlcNAc2-PP-dolichol alpha-1,3-mannosyltransferase (EC 2.4.1.132); GDP-Man:Man2GlcNAc2-PP-dolichol alpha-1,6-mannosyltransferase (EC 2.4.1.257). Genes: Alg2 (PLUSOC_R14954, A0A7L3DKR5)
  a beta-D-Man-(1->4)-beta-D-GlcNAc-(1->4)-alpha-D-GlcNAc-diphospho-di-trans,poly-cis-dolichol + GDP-alpha-D-mannose = an alpha-D-Man-(1->3)-beta-D-Man-(1->4)-beta-D-GlcNAc-(1->4)-alpha-D-GlcNAc-diphospho-di-trans,poly-cis-dolichol + GDP + H(+) [RHEA:29515]
  an alpha-D-Man-(1->3)-beta-D-Man-(1->4)-beta-D-GlcNAc-(1->4)-alpha-D-GlcNAc-diphospho-di-trans,poly-cis-dolichol + GDP-alpha-D-mannose = an alpha-D-Man-(1->3)-[alpha-D-Man-(1->6)]-beta-D-Man-(1->4)-beta-D-GlcNAc-(1->4)-alpha-D-GlcNAc-diphospho-di-trans,poly-cis-dolichol + GDP + H(+) [RHEA:29519]
Member: GDP-Man:Man3GlcNAc2-PP-dolichol alpha-1,2-mannosyltransferase (EC 2.4.1.131). Genes: Alg11 (PLUSOC_R13905, A0A7L3D8M0)
  an alpha-D-Man-(1->3)-[alpha-D-Man-(1->6)]-beta-D-Man-(1->4)-beta-D-GlcNAc-(1->4)-alpha-D-GlcNAc-diphospho-di-trans,poly-cis-dolichol + 2 GDP-alpha-D-mannose = an alpha-D-Man-(1->2)-alpha-D-Man-(1->2)-alpha-D-Man-(1->3)-[alpha-D-Man-(1->6)]-beta-D-Man-(1->4)-beta-D-GlcNAc-(1->4)-alpha-D-GlcNAc-diphospho-di-trans,poly-cis-dolichol + 2 GDP + 2 H(+) [RHEA:29523]
Member: dolichyl-P-Man:Man5GlcNAc2-PP-dolichol alpha-1,3-mannosyltransferase (EC 2.4.1.258). Genes: Alg3 (PLUSOC_R05607, A0A7L3DB83)
  an alpha-D-Man-(1->2)-alpha-D-Man-(1->2)-alpha-D-Man-(1->3)-[alpha-D-Man-(1->6)]-beta-D-Man-(1->4)-beta-D-GlcNAc-(1->4)-alpha-D-GlcNAc-diphospho-di-trans,poly-cis-dolichol + a di-trans,poly-cis-dolichyl beta-D-mannosyl phosphate = an alpha-D-Man-(1->2)-alpha-D-Man-(1->2)-alpha-D-Man-(1->3)-[alpha-D-Man-(1->3)-alpha-D-Man-(1->6)]-beta-D-Man-(1->4)-beta-D-GlcNAc-(1->4)-alpha-D-GlcNAc-diphospho-di-trans,poly-cis-dolichol + a di-trans,poly-cis-dolichyl phosphate + H(+) [RHEA:29527]
Member: dolichyl-P-Man:Man7GlcNAc2-PP-dolichol alpha-1,6-mannosyltransferase (EC 2.4.1.260). Genes: Alg12 (PLUSOC_R12200, A0A7L3D075)
  an alpha-D-Man-(1->2)-alpha-D-Man-(1->2)-alpha-D-Man-(1->3)-[alpha-D-Man-(1->2)-alpha-D-Man-(1->3)-alpha-D-Man-(1->6)]-beta-D-Man-(1->4)-beta-D-GlcNAc-(1->4)-alpha-D-GlcNAc-diphospho-di-trans,poly-cis-dolichol + a di-trans,poly-cis-dolichyl beta-D-mannosyl phosphate = an alpha-D-Man-(1->2)-alpha-D-Man-(1->2)-alpha-D-Man-(1->3)-[alpha-D-Man-(1->2)-alpha-D-Man-(1->3)-[alpha-D-Man-(1->6)]-alpha-D-Man-(1->6)]-beta-D-Man-(1->4)-beta-D-GlcNAc-(1->4)-alpha-D-GlcNAc-diphospho-di-trans,poly-cis-dolichol + a di-trans,poly-cis-dolichyl phosphate + H(+) [RHEA:29535]
Member: dolichyl-P-Glc:Man9GlcNAc2-PP-dolichol alpha-1,3-glucosyltransferase (EC 2.4.1.267). Genes: Alg6 (PLUSOC_R10561, A0A7L3DJ83)
  an alpha-D-Man-(1->2)-alpha-D-Man-(1->2)-alpha-D-Man-(1->3)-[alpha-D-Man-(1->2)-alpha-D-Man-(1->3)-[alpha-D-Man-(1->2)-alpha-D-Man-(1->6)]-alpha-D-Man-(1->6)]-beta-D-Man-(1->4)-beta-D-GlcNAc-(1->4)-alpha-D-GlcNAc-diphospho-di-trans,poly-cis-dolichol + a di-trans,poly-cis-dolichyl beta-D-glucosyl phosphate = an alpha-D-Glc-(1->3)-alpha-D-Man-(1->2)-alpha-D-Man-(1->2)-alpha-D-Man-(1->3)-[alpha-D-Man-(1->2)-alpha-D-Man-(1->3)-[alpha-D-Man-(1->2)-alpha-D-Man-(1->6)]-alpha-D-Man-(1->6)]-beta-D-Man-(1->4)-beta-D-GlcNAc-(1->4)-alpha-D-GlcNAc-diphospho-di-trans,poly-cis-dolichol + a di-trans,poly-cis-dolichyl phosphate + H(+) [RHEA:30635]
Member: glucosylceramide beta-1,4-galactosyltransferase (EC 2.4.1.274). Genes: B4galt5 (PLUSOC_R10914, A0A7L3D0U0), B4galt6 (PLUSOC_R06734, A0A7L3D2S7)
  a beta-D-glucosyl-(1<->1')-N-acylsphing-4-enine + UDP-alpha-D-galactose = a beta-D-Gal-(1->4)-beta-D-Glc-(1<->1)-Cer(d18:1(4E)) + UDP + H(+) [RHEA:31495]
Member: protein O-mannose beta-1,4-N-acetylglucosaminyltransferase (EC 2.4.1.312). Genes: Pomgnt2 (PLUSOC_R01104, A0A7L3DF02)
  3-O-(alpha-D-mannosyl)-L-threonyl-[protein] + UDP-N-acetyl-alpha-D-glucosamine = 3-O-(N-acetyl-beta-D-glucosaminyl-(1->4)-alpha-D-mannosyl)-L-threonyl-[protein] + UDP + H(+) [RHEA:37663]
Member: polypeptide N-acetylgalactosaminyltransferase (EC 2.4.1.41). Genes: Galnt11 (PLUSOC_R00613, A0A7L3D9B1), Galnt16 (PLUSOC_R04843, A0A7L3DAD6), Galnt3 (PLUSOC_R12033, A0A7L3DH84), Galnt14 (PLUSOC_R06279, A0A7L3DK06), Galnt10 (PLUSOC_R11918, A0A7L3DMH1)
  L-threonyl-[protein] + UDP-N-acetyl-alpha-D-galactosamine = a 3-O-[N-acetyl-alpha-D-galactosaminyl]-L-threonyl-[protein] + UDP + H(+) [RHEA:52424]
  L-seryl-[protein] + UDP-N-acetyl-alpha-D-galactosamine = a 3-O-[N-acetyl-alpha-D-galactosaminyl]-L-seryl-[protein] + UDP + H(+) [RHEA:23956]
Member: ditrans,polycis-polyprenyl diphosphate synthase [(2E,6E)-farnesyl diphosphate specific] (EC 2.5.1.87). Genes: Nus1 (PLUSOC_R13550, A0A7L3DI88)
  n isopentenyl diphosphate + (2E,6E)-farnesyl diphosphate = a di-trans,poly-cis-polyprenyl diphosphate + n diphosphate [RHEA:53008]
Member. Genes: Pomgnt1 (PLUSOC_R06862, A0A7L3CTW9)
  3-O-(alpha-D-mannosyl)-L-threonyl-[protein] + UDP-N-acetyl-alpha-D-glucosamine = 3-O-(N-acetyl-beta-D-glucosaminyl-(1->2)-alpha-D-mannosyl)-L-threonyl-[protein] + UDP + H(+) [RHEA:54128]
Member. Genes: Fut7 (PLUSOC_R02882, A0A7L3DU51)
  an N-acetyl-alpha-neuraminyl-(2->3)-beta-D-galactosyl-(1->4)-N-acetyl-beta-D-glucosaminyl derivative + GDP-beta-L-fucose = an alpha-Neu5Ac-(2->3)-beta-D-Gal-(1->4)-[alpha-L-Fuc-(1->3)]-beta-D-GlcNAc derivative + GDP + H(+) [RHEA:56076]
Member: 4-galactosyl-N-acetylglucosaminide 3-alpha-L-fucosyltransferase (EC 2.4.1.152); 3-galactosyl-N-acetylglucosaminide 4-alpha-L-fucosyltransferase (EC 2.4.1.65). Genes: Fut6 (PLUSOC_R07169, A0A7L3DAH9)
  an N-acetyl-alpha-neuraminyl-(2->3)-beta-D-galactosyl-(1->4)-N-acetyl-beta-D-glucosaminyl derivative + GDP-beta-L-fucose = an alpha-Neu5Ac-(2->3)-beta-D-Gal-(1->4)-[alpha-L-Fuc-(1->3)]-beta-D-GlcNAc derivative + GDP + H(+) [RHEA:56076]
  a beta-D-galactosyl-(1->4)-N-acetyl-beta-D-glucosaminyl derivative + GDP-beta-L-fucose = a beta-D-galactosyl-(1->4)-[alpha-L-fucosyl-(1->3)]-N-acetyl-beta-D-glucosaminyl derivative + GDP + H(+) [RHEA:14257]
  an alpha-Neu5Ac-(2->3)-beta-D-Gal-(1->4)-beta-D-GlcNAc-(1->3)-beta-D-Gal-(1->4)-[alpha-L-Fuc-(1->3)]-beta-D-GlcNAc derivative + GDP-beta-L-fucose = an alpha-Neu5Ac-(2->3)-beta-D-Gal-(1->4)-[alpha-L-Fuc-(1->3)]-beta-D-GlcNAc-(1->3)-beta-D-Gal-(1->4)-[alpha-L-Fuc-(1->3)]-beta-D-GlcNAc derivative + GDP + H(+) [RHEA:52864]
  beta-D-galactosyl-(1->4)-N-acetyl-D-glucosamine + GDP-beta-L-fucose = beta-D-galactosyl-(1->4)-[alpha-L-fucosyl-(1->3)]-N-acetyl-D-glucosamine + GDP + H(+) [RHEA:62824]
  a beta-D-galactosyl-(1->3)-N-acetyl-beta-D-glucosaminyl derivative + GDP-beta-L-fucose = a beta-D-galactosyl-(1->3)-[alpha-L-fucosyl-(1->4)]-N-acetyl-beta-D-glucosaminyl derivative + GDP + H(+) [RHEA:23628]
  an alpha-Neu5Ac-(2->3)-beta-D-Gal-(1->3)-D-GlcNAc derivative + GDP-beta-L-fucose = an alpha-Neu5Ac-(2->3)-beta-D-Gal-(1->3)-[alpha-L-Fuc-(1->4)]-beta-D-GlcNAc derivative + GDP + H(+) [RHEA:62904]
Member: 4-galactosyl-N-acetylglucosaminide 3-alpha-L-fucosyltransferase (EC 2.4.1.152). Genes: Fut9 (PLUSOC_R14547, A0A7L3CS16)
  an N-acetyl-alpha-neuraminyl-(2->3)-beta-D-galactosyl-(1->4)-N-acetyl-beta-D-glucosaminyl derivative + GDP-beta-L-fucose = an alpha-Neu5Ac-(2->3)-beta-D-Gal-(1->4)-[alpha-L-Fuc-(1->3)]-beta-D-GlcNAc derivative + GDP + H(+) [RHEA:56076]
  a beta-D-galactosyl-(1->4)-N-acetyl-beta-D-glucosaminyl derivative + GDP-beta-L-fucose = a beta-D-galactosyl-(1->4)-[alpha-L-fucosyl-(1->3)]-N-acetyl-beta-D-glucosaminyl derivative + GDP + H(+) [RHEA:14257]
  an alpha-Neu5Ac-(2->3)-beta-D-Gal-(1->4)-beta-D-GlcNAc-(1->3)-beta-D-Gal-(1->4)-beta-D-GlcNAc derivative + GDP-beta-L-fucose = an alpha-Neu5Ac-(2->3)-beta-D-Gal-(1->4)-beta-D-GlcNAc-(1->3)-beta-D-Gal-(1->4)-[alpha-L-Fuc-(1->3)]-beta-D-GlcNAc derivative + GDP + H(+) [RHEA:68044]
  a neolactoside nLc4Cer + GDP-beta-L-fucose = a neolactoside III(3)-alpha-Fuc-nLc4Cer + GDP + H(+) [RHEA:48376]
  alpha-D-galactosyl-(1->3)-beta-D-galactosyl-(1->4)-N-acetyl-beta-D-glucosaminyl-(1->3)-beta-D-galactosyl-(1->4)-beta-D-glucosyl-(1<->1')-ceramide + GDP-beta-L-fucose = a neolactoside IV(3)-alpha-Gal,III(3)-alpha-Fuc-nLc4Cer + GDP + H(+) [RHEA:48380]
  alpha-N-glycoloylneuraminosyl-(2->3)-beta-D-galactosyl-(1->4)-N-acetyl-beta-D-glucosaminyl-(1->3)-beta-D-galactosyl-(1->4)-N-acetyl-beta-D-glucosaminyl-(1->3)-beta-D-galactosyl-(1->4)-beta-D-glucosyl-(1<->1')-ceramide + GDP-beta-L-fucose = alpha-N-glycoloylneuraminosyl-(2->3)-beta-D-galactosyl-(1->4)-N-acetyl-beta-D-glucosaminyl-(1->3)-beta-D-galactosyl-(1->4)-[alpha-L-fucosyl-(1->3)]-N-acetyl-beta-D-glucosaminyl-(1->3)-beta-D-galactosyl-(1->4)-beta-D-glucosyl-(1<->1')-ceramide + GDP + H(+) [RHEA:48388]
  an alpha-L-Fuc-(1->2)-beta-D-Gal-(1->4)-beta-D-GlcNAc derivative + GDP-beta-L-fucose = an alpha-L-Fuc-(1->2)-beta-D-Gal-(1->4)-[alpha-L-Fuc-(1->3)]-beta-D-GlcNAc derivative + GDP + H(+) [RHEA:77191]
  beta-D-Gal-(1->4)-beta-D-GlcNAc-(1->3)-beta-D-Gal-(1->4)-D-Glc + GDP-beta-L-fucose = beta-D-Gal-(1->4)-[alpha-L-Fuc-(1->3)]-beta-D-GlcNAc-(1->3)-beta-D-Gal-(1->4)-D-Glc + GDP + H(+) [RHEA:77187]
Member: 4-galactosyl-N-acetylglucosaminide 3-alpha-L-fucosyltransferase (EC 2.4.1.152). Genes: Fut4 (PLUSOC_R10008, A0A7L3DNZ7)
  an N-acetyl-alpha-neuraminyl-(2->3)-beta-D-galactosyl-(1->4)-N-acetyl-beta-D-glucosaminyl derivative + GDP-beta-L-fucose = an alpha-Neu5Ac-(2->3)-beta-D-Gal-(1->4)-[alpha-L-Fuc-(1->3)]-beta-D-GlcNAc derivative + GDP + H(+) [RHEA:56076]
  a beta-D-galactosyl-(1->4)-N-acetyl-beta-D-glucosaminyl derivative + GDP-beta-L-fucose = a beta-D-galactosyl-(1->4)-[alpha-L-fucosyl-(1->3)]-N-acetyl-beta-D-glucosaminyl derivative + GDP + H(+) [RHEA:14257]
  an alpha-Neu5Ac-(2->3)-beta-D-Gal-(1->4)-beta-D-GlcNAc-(1->3)-beta-D-Gal-(1->4)-beta-D-GlcNAc derivative + GDP-beta-L-fucose = an alpha-Neu5Ac-(2->3)-beta-D-Gal-(1->4)-beta-D-GlcNAc-(1->3)-beta-D-Gal-(1->4)-[alpha-L-Fuc-(1->3)]-beta-D-GlcNAc derivative + GDP + H(+) [RHEA:68044]
  an alpha-Neu5Ac-(2->3)-beta-D-Gal-(1->4)-beta-D-GlcNAc6S derivative + GDP-beta-L-fucose = an alpha-Neu5Ac-(2->3)-beta-D-Gal-(1->4)-[alpha-L-Fuc-(1->3)]-beta-D-GlcNAc6S derivative + GDP + H(+) [RHEA:62004]
Member: peptide-O-fucosyltransferase (EC 2.4.1.221). Genes: Fut11 (PLUSOC_R01491, A0A7L3DB57)
  L-seryl-[protein] + GDP-beta-L-fucose = 3-O-(alpha-L-fucosyl)-L-seryl-[protein] + GDP + H(+) [RHEA:63644]
  L-threonyl-[protein] + GDP-beta-L-fucose = 3-O-(alpha-L-fucosyl)-L-threonyl-[protein] + GDP + H(+) [RHEA:70491]
Member: peptide-O-fucosyltransferase (EC 2.4.1.221). Genes: Fut10 (PLUSOC_R10013, A0A7L3DC34)
  L-threonyl-[protein] + GDP-beta-L-fucose = 3-O-(alpha-L-fucosyl)-L-threonyl-[protein] + GDP + H(+) [RHEA:70491]
  L-seryl-[protein] + GDP-beta-L-fucose = 3-O-(alpha-L-fucosyl)-L-seryl-[protein] + GDP + H(+) [RHEA:63644]
Member: polyprenal reductase (EC 1.3.1.94); 3-oxo-5alpha-steroid 4-dehydrogenase (NADP(+)) (EC 1.3.1.22). Genes: Srd5a3 (PLUSOC_R00976, A0A7L3DDA4)
  a di-trans,poly-cis-dolichal + NADP(+) = a di-trans,poly-cis-polyprenal + NADPH + H(+) [RHEA:80727]
  a 3-oxo-5alpha-steroid + NADP(+) = a 3-oxo-Delta(4)-steroid + NADPH + H(+) [RHEA:54384]
  androst-4-ene-3,17-dione + NADPH + H(+) = 5alpha-androstan-3,17-dione + NADP(+) [RHEA:50816]
  17beta-hydroxy-5alpha-androstan-3-one + NADP(+) = testosterone + NADPH + H(+) [RHEA:50820]
Other members. Genes: Magt1 (PLUSOC_R01827, A0A7L3CS14), Ddost (PLUSOC_R04826, A0A7L3CT20), Ostc (PLUSOC_R07889, A0A7L3CTM5), Galnt4 (PLUSOC_R14540, A0A7L3CUH2), Tmtc4 (PLUSOC_R07897, A0A7L3CZY5), Alg8 (PLUSOC_R08303, A0A7L3D2Z8), Galnt7 (PLUSOC_R08123, A0A7L3D7I4), Pomt2 (PLUSOC_R01657, A0A7L3D7K1), Rpn1 (PLUSOC_R11398, A0A7L3DDD4), Dad1 (PLUSOC_R01302, A0A7L3DEJ9), Ogt (PLUSOC_R06029, A0A7L3DES8), Rpn2 (PLUSOC_R13000, A0A7L3DEY1), Alg9 (PLUSOC_R11570, A0A7L3DF33), Tmtc2 (PLUSOC_R07080, A0A7L3DJR9), B4galt3_1 (PLUSOC_R00369, A0A7L3DJV7), Galnt9 (PLUSOC_R12573, A0A7L3DMZ9), Tmtc1 (PLUSOC_R10129, A0A7L3DN83), Ext1 (PLUSOC_R01186, A0A7L3DP78), Dpm3 (PLUSOC_R14620, A0A7L3DR93), Dpm2 (PLUSOC_R10045, A0A7L3DTV7), Galnt6 (PLUSOC_R13237, A0A7L3DUR4)
